EMBL GEMs Leisingera daeponensis DSM 23529, a genome-scale metabolic model of Leisingera daeponensis DSM 23529: subsystems with one or two reactions
The model file names no subsystems; reactions are grouped by the subsystem or pathway that their identifiers have in BiGG, VMH, KEGG or MetaCyc, so a group may be only a fragment of its pathway.

Aromatic Acid Breakdown
- H+ [periplasm] + 3 Hydroxyphenylacetic acid [periplasm] → H+ [cytosol] + 3 Hydroxyphenylacetic acid [cytosol]. HPA permease, encoded by WP_051337418.1.
- H+ + Nicotinamide adenine dinucleotide - reduced + O2 + 3 Hydroxyphenylacetic acid → H2O + Nicotinamide adenine dinucleotide + 3-4-Dihydroxyphenylacetate in the cytosol. HPA monooxygenase (EC 1.14.14.9), encoded by (WP_027245876.1 and WP_027245878.1) or (WP_027245878.1 and WP_051337561.1).

Benzoate degradation
- Coenzyme A + 3-Oxoadipyl-CoA → Acetyl-CoA + Succinyl-CoA in the cytosol. 3-oxoadipyl-CoA thiolase (EC 2.3.1.174), encoded by WP_027244610.1 or WP_027246220.1.

Urea cycle and metabolism of amino groups
- 4-Aminobutanal + H2O + Nicotinamide adenine dinucleotide phosphate → 4-Aminobutanoate + 2 H+ + Nicotinamide adenine dinucleotide phosphate - reduced in the cytosol. 4-Aminobutyraldehyde:NAD+ oxidoreductase (EC 1.2.1.3), encoded by WP_027245480.1.

Carbohydrate Metabolism
- (S)-2-Acetolactate + H+ → CO2 + R Acetoin in the cytosol. Acetolactate decarboxylase (EC 4.1.1.5), no gene assigned.

Vitamins & Cofactor Biosynthesis
- Acyl carrier protein + H2O → Apoprotein + H+ + Pantetheine 4'-phosphate in the cytosol. [acyl-carrier-protein] phosphodiesterase (EC 3.1.4.14), encoded by WP_027244532.1.

Propanoate metabolism
- ATP + Coenzyme A + Propionate (n-C3:0) → AMP + Propanoyl-CoA + Diphosphate in the cytosol. Acetyl-CoA synthase (propionate) (EC 6.2.1.17), encoded by WP_027244197.1.
- Coenzyme A + Nicotinamide adenine dinucleotide + (S)-Methylmalonate semialdehyde → CO2 + Nicotinamide adenine dinucleotide - reduced + Propanoyl-CoA in the cytosol. (S)-Methylmalonate semialdehyde:NAD+ oxidoreductase (CoA-propanoylating) (EC 1.2.1.27), no gene assigned.

Coenzymes and prosthetic groups
- 5-amino-1-(5-phospho-D-ribosyl)imidazole + H2O → 4-Amino-5-hydroxymethyl-2-methylpyrimidine + Glycolaldehyde + 0.5 O2 + Phosphate in the cytosol. 4 amino 5 hydroxymethyl 2 methylpyrimidine synthetase, encoded by WP_027243513.1.

Purine metabolism (De novo)
- 5-amino-1-(5-phospho-D-ribosyl)imidazole + ATP + CO2 + H2O → 5-amino-1-(5-phospho-D-ribosyl)imidazole-4-carboxylate + ADP + 2 H+ + Phosphate in the cytosol. Phosphoribosylaminoimidazole carboxylase  ATP dependent, encoded by WP_008556691.1 and WP_027244439.1.

Amino Acid Metabolism
- L-Alanine + H2O + Nicotinamide adenine dinucleotide → H+ + Nicotinamide adenine dinucleotide - reduced + Ammonium + Pyruvate in the cytosol. L-alanine dehydrogenase (EC 1.4.1.1), encoded by WP_027244695.1.
- N2-Acetyl-L-ornithine + L-Glutamate ⇌ N-Acetyl-L-glutamate + Ornithine in the cytosol. Ornithine transacetylase (EC 2.3.1.35), encoded by WP_027243733.1 or WP_027245256.1.

Stickland Reaction
- 2-Oxoglutarate + D-Alanine ⇌ D-Glutamate + Pyruvate in the cytosol. D-alanine transaminase (EC 2.6.1.21), encoded by WP_027244716.1.

Glycerolipid metabolism
- D-Glyceraldehyde + H+ + Nicotinamide adenine dinucleotide phosphate - reduced → Glycerol + Nicotinamide adenine dinucleotide phosphate in the cytosol. Alcohol dehydrogenase  glycerol  NADP (EC 1.1.1.72), encoded by WP_027243443.1.
- D-Glyceraldehyde + H2O + Nicotinamide adenine dinucleotide → (R)-Glycerate + 2 H+ + Nicotinamide adenine dinucleotide - reduced in the cytosol. D-Glyceraldehyde dehydrogenase (EC 1.2.1.3), encoded by WP_027245056.1 or WP_027245480.1.

1 2 Propanediol Catabolism
- H+ + Nicotinamide adenine dinucleotide - reduced + Propanal ⇌ Nicotinamide adenine dinucleotide + 1-Propanol in the cytosol. Alcohol dehydrogenase Propanal (EC 1.1.1.202), no gene assigned.
- Coenzyme A + Nicotinamide adenine dinucleotide + Propanal ⇌ H+ + Nicotinamide adenine dinucleotide - reduced + Propanoyl-CoA in the cytosol. Methylmalonate-semialdehyde dehydrogenase (propanol) (EC 1.2.1.87), encoded by WP_027243980.1.

Ubiquinone Biosynthesis
- 2-Demethylmenaquinone 8 + S-Adenosyl-L-methionine + H+ → S-Adenosyl-L-homocysteine + Menaquinol 8 in the cytosol. S-adenosylmethione:2-demthylmenaquinone methyltransferase (menaquinone 8), encoded by WP_084204493.1.

Glycine, serine and threonine metabolism
- Betaine aldehyde + H2O + Nicotinamide adenine dinucleotide → Glycine betaine + 2 H+ + Nicotinamide adenine dinucleotide - reduced in the cytosol. Betaine-aldehyde dehydrogenase (EC 1.2.1.8), encoded by WP_027244293.1 or WP_027245985.1 or WP_027246003.1.
- Glycine + H+ + Lipoylprotein → CO2 + S Aminomethyldihydrolipoylprotein in the cytosol. Glycine-cleavage complex (EC 1.4.4.2), no gene assigned.

Alternate Carbon and Nitrogen source, Amines and Polyamines Metabolism
- Betaine aldehyde + H2O + Nicotinamide adenine dinucleotide phosphate → Glycine betaine + 2 H+ + Nicotinamide adenine dinucleotide phosphate - reduced in the cytosol. Betaine-aldehyde dehydrogenase (EC 1.2.1.8), encoded by WP_027244293.1 or WP_027246003.1.
- H2O + Choline sulfate → Choline + H+ + Sulfate in the cytosol. CHOLINE-SULFATASE-RXN (EC 3.1.6.6), encoded by WP_027244294.1.

Butanoate metabolism
- Nicotinamide adenine dinucleotide + R R 2 3 Butanediol ⇌ H+ + Nicotinamide adenine dinucleotide - reduced + R Acetoin in the cytosol. R R  butanediol dehydrogenase (EC 1.1.1.4), encoded by WP_027246117.1.
- CO2 + H2O ⇌ H+ + Bicarbonate in the cytosol. HCO3 equilibration reaction (EC 4.2.1.1), spontaneous (no gene).

Glycerolipid Synthesis
- H2O + CDP-Diacylglycerol Hp specific → CMP + 2 H+ + Phosphatidic acid Hp specific in the cytosol. CDAPPA HP (EC 3.6.1.26), no gene assigned.
- CTP + H+ + Phosphatidic acid Hp specific ⇌ Diphosphate + CDP-Diacylglycerol Hp specific in the cytosol. DASYN HP (EC 2.7.7.41), encoded by WP_008556211.1.

Other Amino Acid Metabolism
- Choline + Nicotinamide adenine dinucleotide → Betaine aldehyde + H+ + Nicotinamide adenine dinucleotide - reduced in the cytosol. Choline dehydrogenase (EC 1.1.1.1), encoded by WP_008556961.1.
- D-Alanine + H2O + O2 → Hydrogen peroxide + Ammonium + Pyruvate in the cytosol. D amino acid oxidase (EC 1.4.3.3), encoded by WP_027244796.1.

Other function
- Choline + Flavin adenine dinucleotide oxidized → Betaine aldehyde + Flavin adenine dinucleotide reduced in the cytosol. Choline dehydrogenase  FAD dependent (EC 1.1.99.1), encoded by WP_027244545.1.

Secondary transporters
- H+ [extracellular space] + Chorismate [extracellular space] ⇌ Chorismate [cytosol] + H+ [cytosol]. Chorismate transport inout via proton symport, no gene assigned.
- H+ [extracellular space] + D-Sorbitol [extracellular space] → H+ [cytosol] + D-Sorbitol [cytosol]. D sorbitol transport in via proton symport, no gene assigned.

cyanophycin metabolism
- 2 H2O + Cyanophycin (multi-Larginyl-poli [L--aspartic acid]) polimer (n+2) → L-Arginine + L-Aspartate + Cyanophycin (multi-Larginyl-poli [L--aspartic acid]) polimer (n) in the cytosol. Cyanophycinase, encoded by WP_084204464.1.
- L-Arginine + L-Aspartate + 2 ATP + Cyanophycin (multi-Larginyl-poli [L--aspartic acid]) polimer (n) → 2 ADP + 2 H+ + 2 Phosphate + Cyanophycin (multi-Larginyl-poli [L--aspartic acid]) polimer (n+2) in the cytosol. Cyanophycin sinthetase, encoded by WP_027245710.1.

Folate biosynthesis
- Dihydroneopterin → Glycolaldehyde + 2 Amino 4 hydroxy 6 hydroxymethyl 7 8 dihydropteridine in the cytosol. Dihydroneopterin aldolase, no gene assigned.
- 4-Aminobenzoate + 2 Amino 4 hydroxy 6 hydroxymethyl 7 8 dihydropteridine → Dihydropteroate + H2O in the cytosol. Dihydropteroate synthase, encoded by WP_027243393.1.

Phenylacetyl-CoA pathway
- Coenzyme A + 2 H2O + 1,2-Dihydroxy-1,2-dihydrophenylacetyl-CoA → (3S)-3-Hydroxyadipyl-CoA + Acetyl-CoA + H+ + H2 in the cytosol. 1,2-Dihydroxy-1,2-dihydrophenylacetyl-CoA Hydratase/Isomerase/Ketothiolase complex, encoded by (WP_027245591.1 and WP_027246220.1 and WP_027246229.1) or (WP_027246220.1 and WP_027246226.1 and WP_027246229.1).

Riboflavin metabolism
- GTP + 3 H2O → Formate + 2 H+ + Diphosphate + 2 5 Diamino 6 hydroxy 4 5 phosphoribosylamino pyrimidine in the cytosol. GTP cyclohydrolase II, encoded by WP_008553589.1 or WP_008557077.1.
- H+ + H2O + 2 5 Diamino 6 hydroxy 4 5 phosphoribosylamino pyrimidine → 5-Amino-6-(5'-phosphoribosylamino)uracil + Ammonium in the cytosol. Diaminohydroxyphosphoribosylaminopyrimidine deaminase, encoded by WP_084204389.1.

Fatty acid synthesis
- 3 H+ + Malonyl-[acyl-carrier protein] + 2 Nicotinamide adenine dinucleotide phosphate - reduced + Octadecanoyl-ACP (n-C18:0ACP) → Acyl carrier protein + CO2 + H2O + 2 Nicotinamide adenine dinucleotide phosphate + Eicosanoyl-ACP (n-C20:0) in the cytosol. Fatty acid biosynthesis (n-C20:0), no gene assigned.

Methane metabolism
- Formate + Nicotinamide adenine dinucleotide → CO2 + Nicotinamide adenine dinucleotide - reduced in the cytosol. Formate dehydrogenase (EC 1.2.1.2), encoded by WP_027244788.1 and WP_036760602.1.

Wood Ljungadhl Pathway
- CO2 + H+ + Ferredoxin (reduced form 4:2) → Formate + Ferredoxin (oxidized form 4:2) in the cytosol. Formate Dehydrogenase(Ferredoxin dependent), encoded by WP_027244979.1.

Phosphate and sulfur
- O2 + Taurine + Flavin mononucleotide reduced → FMN + H+ + H2O + Sulfite + Aminoacetaldehyde in the cytosol. FMN dependent monooxygenase  taurine, no gene assigned.

Membrane bioenergetics
- FMN + H+ + Nicotinamide adenine dinucleotide phosphate - reduced → Nicotinamide adenine dinucleotide phosphate + Flavin mononucleotide reduced in the cytosol. FMN reductase  NADPH dependent, no gene assigned.

One carbon pool by folate
- 5,6,7,8-Tetrahydrofolate + S Aminomethyldihydrolipoylprotein → 5,10-Methylenetetrahydrofolate + Ammonium + Dihydrolipolprotein in the cytosol. Glycine cleavage complex (EC 2.1.2.10), encoded by WP_027245446.1 or (WP_008557313.1 and WP_027245336.1).

Galactose metabolism
- H2O + Tryptophanyl-beta-D-glucuronide → D-Glucuronate + H+ + L-Tryptophan in the cytosol. Beta-glucuronidase (tryptophanyl), no gene assigned.
- L-Tryptophan + UDP-D-glucuronate ⇌ UDP + Tryptophanyl-beta-D-glucuronide in the cytosol. Glucuronosyltransferase (tryptophanyl), no gene assigned.

Putative Transporters
- 4-Aminobutanoate [cytosol] + L-Glutamate [extracellular space] ⇌ L-Glutamate [cytosol] + 4-Aminobutanoate [extracellular space]. 4-aminobutyrate/glutamate antiport, no gene assigned.

Calvin cycle/Pentose phosphate pathway
- (R)-S-Lactoylglutathione ⇌ Reduced glutathione + Methylglyoxal in the cytosol. Glyoxalase I; Ni-dependent (EC 4.4.1.5), encoded by WP_008554058.1.

Purine metabolism
- Guanosine + H2O → Guanine + D-Ribose in the cytosol. Gnnuc (EC 3.2.2.8), encoded by WP_027243732.1.

Terpenoid backbone biosynthesis
- Hydroxymethylglutaryl CoA → Acetoacetate + Acetyl-CoA in the cytosol. Hydroxymethylglutaryl-CoA lyase (EC 4.1.3.4), encoded by WP_027243605.1.

Energy Metabolism
- 2 H+ [cytosol] + H2 [cytosol] + Menaquinone 8 [cytosol] → Menaquinol 8 [cytosol] + 2 H+ [extracellular space]. Hydrogenase (menaquinone8: 2 protons), no gene assigned.
- 3 H+ [cytosol] + Nicotinamide adenine dinucleotide - reduced [cytosol] + Ubiquinone [cytosol] → Nicotinamide adenine dinucleotide [cytosol] + 2 H+ [extracellular space] + Ubiquinol [cytosol]. NADH dehydrogenase, encoded by WP_027244980.1.

Channel-type facilitator
- Potassium [cytosol] + H+ [extracellular space] → H+ [cytosol] + Potassium [extracellular space]. Potassium transport out via proton antiport, encoded by WP_008555504.1 or WP_008557966.1 or WP_027244169.1 or WP_027244170.1 or WP_027244171.1.

Inositol phosphate metabolism
- D-Glucose 6-phosphate → 1D-myo-Inositol 1-phosphate in the cytosol. Myo Inositol 1 phosphate synthase (EC 5.5.1.4), encoded by WP_008553338.1 or WP_027244163.1.

Inositol Metabolism
- Coenzyme A + Malonate semialdehyde + Nicotinamide adenine dinucleotide → Acetyl-CoA + CO2 + Nicotinamide adenine dinucleotide - reduced in the cytosol. Methylmalonate-semialdehyde dehydrogenase (malonic semialdehyde) (EC 1.2.1.27), encoded by WP_027243980.1.

Starch and sucrose metabolism
- Maltose + Phosphate → D-Glucose + Beta D Glucose 1 phosphate in the cytosol. Maltose phosphorylase (EC 2.4.1.8), no gene assigned.

Other
- H+ + Ammonia ⇌ Ammonium in the cytosol. Ammomnium proton dissociation, spontaneous (no gene).

Biomass and maintenance functions
- ATP + H2O → ADP + H+ + Phosphate in the cytosol. Nucleoside-triphosphatase (ATP) (EC 3.6.4.9), encoded by WP_008555402.1 or WP_008557569.1 or WP_008558031.1 or WP_084204430.1.
- ATP + H2O → ADP + H+ + Phosphate in the cytosol. ATP maintenance requirement (EC 3.6.1.15, 3.6.1.3, 3.6.1.5), spontaneous (no gene).

ORN transport
- ATP [cytosol] + H2O [cytosol] + Ornithine [extracellular space] → ADP [cytosol] + H+ [cytosol] + Ornithine [cytosol] + Phosphate [cytosol]. Ornithine transport via ABC system (EC 3.6.3.21), encoded by WP_008553466.1 and WP_008553963.1 and WP_008554333.1 and WP_027244108.1.

Gluconeogenesis
- H+ + Pyruvate + Lipoamide → CO2 + S-Acetyldihydrolipoamide in the cytosol. Pyruvate dehydrogenase (lipoamide) (EC 1.2.4.1), encoded by WP_008556138.1.
- Coenzyme A + S-Acetyldihydrolipoamide ⇌ Acetyl-CoA + Dihydrolipoamide in the cytosol. Pyruvate dehydrogenase (dihydrolipoamide) reversible (EC 2.3.1.12), no gene assigned.

Respiration
- ATP + Diphosphate → ADP + Inorganic triphosphate in the cytosol. Polyphosphate kinase, encoded by WP_027243828.1.
- ATP + Phosphate → ADP + Diphosphate in the cytosol. Polyphosphate kinase, encoded by WP_027243828.1.

Vitamin B6 metabolism
- O2 + Pyridoxine → Hydrogen peroxide + Pyridoxal in the cytosol. Pyridoxine oxidase (EC 1.4.3.5), encoded by WP_027243953.1.

Pyridoxine Metabolism
- 2 Hydrogen peroxide + Pyridoxamine → 2 H2O + Ammonium + 0.5 O2 + Pyridoxal in the cytosol. Pyridoxal oxidase (EC 1.4.3.5), encoded by WP_027243953.1.

Pentose and glucuronate interconversions
- H+ [extracellular space] + Ribitol [extracellular space] → H+ [cytosol] + Ribitol [cytosol]. Ribitol transport in via proton symporter, no gene assigned.
- Nicotinamide adenine dinucleotide + Ribitol ⇌ H+ + Nicotinamide adenine dinucleotide - reduced + D-Ribulose in the cytosol. Ribitol dehydrogenase (EC 1.1.1.56), no gene assigned.

Cofactor Metabolism
- Isochorismate + Succinic semialdehyde → 2-Succinyl-6-hydroxy-2,4-cyclohexadiene-1-carboxylate + Pyruvate in the cytosol. SHCHCS, no gene assigned.

Glycogen and sucrose metabolism
- D-Fructose 6-phosphate + UDPglucose → H+ + Sucrose 6-phosphate + UDP in the cytosol. Sucrose phosphate synthase (EC 2.4.1.14), encoded by WP_027243245.1.

Alanine, aspartate and glutamate metabolism
- Pyruvate + L-Serine ⇌ L-Alanine + Hydroxypyruvate in the cytosol. Serine-pyruvate aminotransferase (EC 2.6.1.51), encoded by WP_008558487.1 or WP_027243398.1.

Oxidoreduction of electron transfer metabolites
- H+ + Nicotinamide adenine dinucleotide phosphate - reduced + Succinyl-CoA ⇌ Coenzyme A + Nicotinamide adenine dinucleotide phosphate + Succinic semialdehyde in the cytosol. Succinyl-coA reductase (NADPH) (EC 1.2.1.76), encoded by WP_027244844.1.

SUCC transport
- ATP [cytosol] + H2O [cytosol] + Succinate [extracellular space] → ADP [cytosol] + H+ [cytosol] + Phosphate [cytosol] + Succinate [cytosol]. Succinate transport via ABC system, encoded by WP_027244998.1.

Cofactor and Prosthetic Group Metabolism
- Hydrogen peroxide + Reduced thioredoxin → 2 H2O + Oxidized thioredoxin in the cytosol. Hydrogen peroxide reductase (thioredoxin) (EC 1.11.1.16), encoded by (WP_008557909.1 and WP_027243996.1) or (WP_027243996.1 and WP_027245322.1) or (WP_027243996.1 and WP_027245631.1).

Tryptophan metabolism
- 2-Oxoglutarate + L-Tryptophan ⇌ L-Glutamate + Indolepyruvate in the cytosol. Tryptophan transaminase (EC 2.6.1.27), encoded by WP_008556769.1 or WP_008557506.1 or WP_027243825.1 or WP_027243955.1 or WP_027244372.1 or WP_027244824.1 or WP_027244945.1.